# Nitrogen metabolism - Acinetobacter baylyi
KEGG pathway aci00910
Organism: Acinetobacter baylyi (Prokaryotes > Bacteria > other Gammaproteobacteria > Acinetobacter)
The steps and any description are KEGG's general ones. This genome's genes are matched to them by orthology.
Class: Metabolism > Energy metabolism

[Assimilatory nitrate reduction, nitrate => ammonia (module M00531, partly present)]
Step 1: Nitrate <=> Nitrite. Nitrite + Acceptor + H2O <=> Nitrate + Reduced acceptor (R00798, EC 1.7.99.-). Catalysed by assimilatory nitrate reductase catalytic subunit: nasA (ACIAD1908).
Step 2: Nitrite => Ammonia. Ammonia + 3 NAD+ + 2 H2O <=> Nitrite + 3 NADH + 3 H+ (R00787, EC 1.7.1.15, 1.7.1.4). Catalysed by nitrite reductase (NADH) large subunit: nasD (ACIAD1910); nitrite reductase [NAD(P)H] large subunit: ACIAD1909. Alternatively: Ammonia + 3 NADP+ + 2 H2O <=> Nitrite + 3 NADPH + 3 H+ (R00789, EC 1.7.1.4). Catalysed by nitrite reductase [NAD(P)H] large subunit: ACIAD1909.

[Further reactions]
- Ammonia => L-Glutamine. ATP + L-Glutamate + Ammonia <=> ADP + Orthophosphate + L-Glutamine (R00253, EC 6.3.1.2). Catalysed by glutamine synthetase: glnA (ACIAD2458), glnT (ACIAD2528).
- L-Glutamate <=> Ammonia. L-Glutamate + NAD+ + H2O <=> 2-Oxoglutarate + Ammonia + NADH + H+ (R00243, EC 1.4.1.3). Catalysed by glutamate dehydrogenase (NAD(P)+): gdh (ACIAD2680).
- L-Glutamate <=> Ammonia. L-Glutamate + NADP+ + H2O <=> 2-Oxoglutarate + Ammonia + NADPH + H+ (R00248, EC 1.4.1.13, 1.4.1.3, 1.4.1.4). Catalysed by glutamate dehydrogenase (NAD(P)+): gdh; glutamate dehydrogenase (NADP+): gdhA (ACIAD1110); glutamate synthase (NADPH) large chain: gltB (ACIAD3350); glutamate synthase (NADPH) small chain: gltD (ACIAD3349).
- L-Glutamine => L-Glutamate. 2 L-Glutamate + NADP+ <=> L-Glutamine + 2-Oxoglutarate + NADPH + H+ (R00114, EC 1.4.1.13). Catalysed by glutamate synthase (NADPH) large chain: gltB; glutamate synthase (NADPH) small chain: gltD.
- 2-Nitropropane => Nitrite. Ethylnitronate + Oxygen + Reduced FMN <=> Acetaldehyde + Nitrite + FMN + H2O (R00025, EC 1.13.12.16). Catalysed by nitronate monooxygenase: ACIAD2556.

[Other genes on the map]
- ACIAD1911: MFS transporter, NNP family, nitrate/nitrite transporter [K02575]
